One subsystem of Gut microbiome atlas model msp_1062, a genome-scale metabolic model of unclassified Oscillibacter (metagenomic species pangenome msp_1062): 5 reactions.
The model file names no subsystems; reactions are grouped by the subsystem or pathway that their identifiers have in BiGG, VMH, KEGG or MetaCyc, so a group may be only a fragment of its pathway.

1. Selenomethionine methanethiol-lyase (deaminating), EC 4.4.1.11
   H2O + Selenomethionine <-> NH3 + 2-Oxobutyrate + Methaneselenol  (cytosol)

2. O-Succinyl-L-homoserine succinate-lyase (adding cysteine), EC 2.5.1.48
   Selenocysteine + O-Succinylhomoserine <-> Succinate + H+ + Selenocystathionine  (cytosol)

3. O-Phosphorylhomoserine succinate-lyase (adding cysteine), EC 2.5.1.48
   Selenocysteine + O-Phosphorylhomoserine <-> Phosphate + H+ + Selenocystathionine  (cytosol)

4. selenocysteine synthase, EC 2.9.1.1
   2 H+ + Selenophosphate + L-Seryl-tRNA(Sec) <-> Phosphate + L-Selenocysteinyl-tRNA(Sec)  (cytosol)

5. Hydrogen selenide:NADP+ oxidoreductase, EC 1.8.1.-
   3 NADPH + 3 H+ + Selenite -> 3 H2O + 3 NADP + Selenide  (cytosol)

Subsystem: Selenocompound metabolism